Organism: Paenibacillus cremeus. Proteins placed by automatic annotation (unreviewed entries).

Sub-pathway: N-formimidoyl-L-glutamate from L-histidine
Step 1 of 3: histidine ammonia-lyase (EC 4.3.1.3). Genes: hutH (FPZ49_32740, A0A559JMB8)
  L-histidine = trans-urocanate + NH4(+) [RHEA:21232]
Step 2 of 3: urocanate hydratase (EC 4.2.1.49). Genes: hutU (FPZ49_32735, A0A559JMD4)
  4-imidazolone-5-propanoate = trans-urocanate + H2O [RHEA:13101]
Step 3 of 3: imidazolonepropionase (EC 3.5.2.7). Genes: hutI (FPZ49_32730, A0A559JMD6)
  4-imidazolone-5-propanoate + H2O = N-formimidoyl-L-glutamate [RHEA:23660]

Pathway: L-histidine degradation into L-glutamate (amino-acid degradation) in Paenibacillus cremeus.
